Organism: Rattus norvegicus (translated from human by orthology)

Regulation collected from pathway and interaction resources:
E2f4 regulates transcription of [this gene product] [HOCOMOCO, HTRIdb, JASPAR, PAZAR, DoRothEA confidence C; PMID 17531812]

Target: Txnl1
Identifier: A0A8I5ZXD4